A KEGG organism pathway
Organism: Gymnogyps californianus (California condor) (Eukaryotes > Animals > Birds > Accipitriformes)
Derived from the reference map by orthology, which does not show that the pathway is active here.

Reactions
* L-Cysteine => 3-Sulfino-L-alanine. L-Cysteine + Oxygen <=> 3-Sulfino-L-alanine (R00893, EC 1.13.11.20). Catalysed by cysteine dioxygenase: CDO1 (127027346).
* L-Cysteate => Taurine. L-Cysteate <=> Taurine + CO2 (R01682, EC 4.1.1.15, 4.1.1.29). Catalysed by glutamate decarboxylase: GAD2 (127013025), GAD1 (127018469); sulfinoalanine decarboxylase / aspartate 1-decarboxylase: GADL1 (127012936).
* Taurine => 5-L-Glutamyl-taurine. (5-L-Glutamyl)-peptide + Taurine <=> Peptide + 5-L-Glutamyl-taurine (R01687, EC 2.3.2.2). Catalysed by gamma-glutamyltranspeptidase / glutathione hydrolase: GGT7 (127023157); gamma-glutamyltranspeptidase / glutathione hydrolase / leukotriene-C4 hydrolase: GGT5 (127022796), GGT1 (127023064).
* Taurine => Taurocholate. Choloyl-CoA + Taurine <=> CoA + Taurocholate (R03720, EC 2.3.1.65). Catalysed by bile acid-CoA:amino acid N-acyltransferase: 127017185.
* 3-Sulfino-L-alanine => Hypotaurine. 3-Sulfino-L-alanine <=> Hypotaurine + CO2 (R02466, EC 4.1.1.15, 4.1.1.29). Catalysed by glutamate decarboxylase: GAD2, GAD1; sulfinoalanine decarboxylase / aspartate 1-decarboxylase: GADL1.
* Hypotaurine => Taurine. Hypotaurine + NADPH + H+ + Oxygen <=> Taurine + NADP+ + H2O (R12959, EC 1.8.1.-). Catalysed by dimethylaniline monooxygenase (N-oxide forming) / hypotaurine monooxygenase: 127018892, 127018894, 127018895, 127019059, 127019232.
* Cysteamine => Hypotaurine. Cysteamine + Oxygen <=> Hypotaurine (R02467, EC 1.13.11.19). Catalysed by cysteamine dioxygenase: ADO (127018077).

Name of this pathway: Taurine and hypotaurine metabolism - Gymnogyps californianus (California condor)
KEGG pathway gcl00430
Class: Metabolism > Metabolism of other amino acids
